Phytoene biosynthesis in Kitasatospora cheerisanensis KCTC 2395

Class: Carotenoid biosynthesis. Proteins placed by automatic annotation (unreviewed entries).

Other members. Genes: KCH_18080 (A0A066Z6M9)
